# MAPK signaling pathway - yeast - Auricularia subglabra
KEGG pathway adl04011
Organism: Auricularia subglabra (Eukaryotes > Fungi > Basidiomycetes > Agaricomycetes)
Projected from a reference pathway through KEGG orthologs, so not all of it need apply to this organism.
Class: Environmental Information Processing > Signal transduction

Interactions and regulation (reference wiring, genes placed by orthology)
  AURDEDRAFT_110954 [CSNK1] group (AURDEDRAFT_110954 [CSNK1], AURDEDRAFT_113879 [CSNK1], AURDEDRAFT_115158 [CSNK1], AURDEDRAFT_87083 [CSNK1]) inhibits AURDEDRAFT_167276 [STE3] group (AURDEDRAFT_167276 [STE3], AURDEDRAFT_66206 [STE3], AURDEDRAFT_66360 [STE3], AURDEDRAFT_88787 [STE3]) by phosphorylation.
  AURDEDRAFT_167276 [STE3] group activates AURDEDRAFT_111426 [GPA1]/AURDEDRAFT_114709 [GPA1].
  AURDEDRAFT_111426 [GPA1]/AURDEDRAFT_114709 [GPA1] dissociates from the complex of AURDEDRAFT_115199 [GNG] + AURDEDRAFT_114051 [GNB1].
  The complex of AURDEDRAFT_115199 [GNG] + AURDEDRAFT_114051 [GNB1] activates AURDEDRAFT_114621 [CLA4]/AURDEDRAFT_187768 [CLA4].
  AURDEDRAFT_113749 [NEDD4] inhibits AURDEDRAFT_167276 [STE3] group by ubiquitination.
  AURDEDRAFT_80739 [SST2] inhibits AURDEDRAFT_111426 [GPA1]/AURDEDRAFT_114709 [GPA1].
  AURDEDRAFT_55353 [RGA1_2] inhibits AURDEDRAFT_113836 [CDC42].
  AURDEDRAFT_113836 [CDC42] activates AURDEDRAFT_114621 [CLA4]/AURDEDRAFT_187768 [CLA4] and AURDEDRAFT_180896 [BNI1].
  AURDEDRAFT_110655 [BEM1] binds AURDEDRAFT_113836 [CDC42], AURDEDRAFT_114621 [CLA4]/AURDEDRAFT_187768 [CLA4] and AURDEDRAFT_111247 [CDC24].
  AURDEDRAFT_111247 [CDC24] activates AURDEDRAFT_113836 [CDC42].
  AURDEDRAFT_114560 [STE50] binds AURDEDRAFT_81195 [STE11].
  AURDEDRAFT_81195 [STE11] activates AURDEDRAFT_112097 [STE7] by phosphorylation.
  AURDEDRAFT_112097 [STE7] activates AURDEDRAFT_112345 [ERK]/AURDEDRAFT_112352 [ERK] by phosphorylation.
  AURDEDRAFT_112345 [ERK]/AURDEDRAFT_112352 [ERK] activates AURDEDRAFT_180896 [BNI1] and AURDEDRAFT_114636 [STE12] by phosphorylation.
  AURDEDRAFT_114636 [STE12] binds AURDEDRAFT_117552 [MCM1]/AURDEDRAFT_70543 [MCM1].
  AURDEDRAFT_109663 [PTP2_3] inhibits AURDEDRAFT_112345 [ERK]/AURDEDRAFT_112352 [ERK] by dephosphorylation.
  AURDEDRAFT_181122 [PDPK1] activates AURDEDRAFT_115756 [PRKCA] by phosphorylation.
  AURDEDRAFT_109663 [PTP2_3] inhibits AURDEDRAFT_113543 [MAPK7] by dephosphorylation.
  AURDEDRAFT_113543 [MAPK7] activates AURDEDRAFT_185398 [PAF1].
  AURDEDRAFT_113543 [MAPK7] indirectly inhibits AURDEDRAFT_113767 [MIH1].
  AURDEDRAFT_113767 [MIH1] activates the complex of AURDEDRAFT_59909 [CDC28]/AURDEDRAFT_85223 [CDC28] + AURDEDRAFT_110240 [CLB2]/AURDEDRAFT_59334 [CLB2] by dephosphorylation.
  AURDEDRAFT_185398 [PAF1] induces expression of AURDEDRAFT_102560 [1,3-beta-glucan synthase]/AURDEDRAFT_113411 [1,3-beta-glucan synthase].
  AURDEDRAFT_111338 [ROM1_2] group (AURDEDRAFT_111338 [ROM1_2], AURDEDRAFT_182754 [ROM1_2], AURDEDRAFT_61434 [ROM1_2], AURDEDRAFT_69180 [ROM1_2]) activates AURDEDRAFT_114284 [RHOA]/AURDEDRAFT_114658 [RHOA]/AURDEDRAFT_59799 [RHOA].
  AURDEDRAFT_114284 [RHOA]/AURDEDRAFT_114658 [RHOA]/AURDEDRAFT_59799 [RHOA] activates AURDEDRAFT_115756 [PRKCA] and AURDEDRAFT_180896 [BNI1].
  AURDEDRAFT_123741 [BEM2] inhibits AURDEDRAFT_114284 [RHOA]/AURDEDRAFT_114658 [RHOA]/AURDEDRAFT_59799 [RHOA].
  AURDEDRAFT_101047 [SAC7] inhibits AURDEDRAFT_114284 [RHOA]/AURDEDRAFT_114658 [RHOA]/AURDEDRAFT_59799 [RHOA].
  AURDEDRAFT_54951 [MKK1_2] activates AURDEDRAFT_113543 [MAPK7] by phosphorylation.
  AURDEDRAFT_132945 [SHO1] activates AURDEDRAFT_113836 [CDC42].
  AURDEDRAFT_132945 [SHO1] binds AURDEDRAFT_81195 [STE11], AURDEDRAFT_114560 [STE50] and AURDEDRAFT_114916 [PBS2].
  AURDEDRAFT_113836 [CDC42] activates AURDEDRAFT_114621 [CLA4]/AURDEDRAFT_187768 [CLA4].
  AURDEDRAFT_113836 [CDC42] binds AURDEDRAFT_114560 [STE50].
  AURDEDRAFT_114621 [CLA4]/AURDEDRAFT_187768 [CLA4] activates AURDEDRAFT_81195 [STE11] by phosphorylation.
  AURDEDRAFT_81195 [STE11] activates AURDEDRAFT_114916 [PBS2] by phosphorylation.
  AURDEDRAFT_114916 [PBS2] activates AURDEDRAFT_110027 [P38]/AURDEDRAFT_86821 [P38] by phosphorylation.
  AURDEDRAFT_110027 [P38]/AURDEDRAFT_86821 [P38] inhibits AURDEDRAFT_110611 [SKO1] and AURDEDRAFT_84835 [PRMT5] by phosphorylation.
  AURDEDRAFT_110611 [SKO1] activates the complex of AURDEDRAFT_109501 [SSN6] + AURDEDRAFT_186260 [TUP1].
  AURDEDRAFT_84835 [PRMT5] inhibits AURDEDRAFT_114921 [SWE1].
  AURDEDRAFT_114921 [SWE1] inhibits the complex of AURDEDRAFT_59909 [CDC28]/AURDEDRAFT_85223 [CDC28] + AURDEDRAFT_110240 [CLB2]/AURDEDRAFT_59334 [CLB2] by phosphorylation.
  AURDEDRAFT_179971 [OPY2] binds AURDEDRAFT_114560 [STE50].
  AURDEDRAFT_112927 [YPD1]/AURDEDRAFT_117139 [YPD1] inhibits AURDEDRAFT_133715 [SSK1] by phosphorylation.
  AURDEDRAFT_133715 [SSK1] activates AURDEDRAFT_132470 [SSK2] by phosphorylation.
  AURDEDRAFT_132470 [SSK2] activates AURDEDRAFT_114916 [PBS2] by phosphorylation.
  AURDEDRAFT_83385 [PTC1] inhibits AURDEDRAFT_110027 [P38]/AURDEDRAFT_86821 [P38] by dephosphorylation.
  AURDEDRAFT_109663 [PTP2_3] inhibits AURDEDRAFT_110027 [P38]/AURDEDRAFT_86821 [P38] by dephosphorylation.
  AURDEDRAFT_132945 [SHO1] activates AURDEDRAFT_111247 [CDC24].
  AURDEDRAFT_113836 [CDC42] activates AURDEDRAFT_108495 [YWHAE] group (AURDEDRAFT_108495 [YWHAE], AURDEDRAFT_175221 [YWHAE], AURDEDRAFT_188636 [YWHAE], AURDEDRAFT_73695 [YWHAE]).
  AURDEDRAFT_114560 [STE50] activates AURDEDRAFT_81195 [STE11].
  AURDEDRAFT_179971 [OPY2] activates AURDEDRAFT_114560 [STE50].

Genes
  AURDEDRAFT_167276: STE3-domain-containing protein [K04627]
  AURDEDRAFT_66206: STE3-domain-containing protein [K04627]
  AURDEDRAFT_66360: STE3-like pheromone receptor [K04627]
  AURDEDRAFT_88787: STE3-domain-containing protein [K04627]
  AURDEDRAFT_110954: casein kinase I isoform delta [K02218; EC 2.7.11.1]
  AURDEDRAFT_113879: kinase-like protein [K02218; EC 2.7.11.1]
  AURDEDRAFT_115158: putative casein kinase [K02218; EC 2.7.11.1]
  AURDEDRAFT_87083: kinase-like protein [K02218; EC 2.7.11.1]
  AURDEDRAFT_113749: ubiquitin-protein ligase [K10591; EC 2.3.2.26]
  AURDEDRAFT_111426: G-protein alpha subunit [K19860]
  AURDEDRAFT_114709: G-alpha-domain-containing protein [K19860]
  AURDEDRAFT_114051: guanine nucleotide binding protein beta subunit 2 [K04536]
  AURDEDRAFT_115199: G-protein gamma subunit [K07973]
  AURDEDRAFT_80739: regulator of G protein signaling [K19838]
  AURDEDRAFT_111247: hypothetical protein [K11236]
  AURDEDRAFT_113836: CC42_CANAL CELL division control protein 42 [K04393]
  AURDEDRAFT_55353: RhoGAP-domain-containing protein [K19839]
  AURDEDRAFT_110655: hypothetical protein [K11237]
  AURDEDRAFT_114621: Pkinase-domain-containing protein [K19833; EC 2.7.11.1]
  AURDEDRAFT_187768: kinase-like protein [K19833; EC 2.7.11.1]
  AURDEDRAFT_180896: hypothetical protein [K11238]
  AURDEDRAFT_81195: Pkinase-domain-containing protein [K11228; EC 2.7.11.25]
  AURDEDRAFT_114560: hypothetical protein [K19841]
  AURDEDRAFT_112097: Pkinase-domain-containing protein [K11226; EC 2.7.12.2]
  AURDEDRAFT_112345: Pkinase-domain-containing protein [K04371; EC 2.7.11.24]
  AURDEDRAFT_112352: Pkinase-domain-containing protein [K04371; EC 2.7.11.24]
  AURDEDRAFT_109663: hypothetical protein [K19806; EC 3.1.3.48]
  AURDEDRAFT_114636: STE-domain-containing protein [K11215]
  AURDEDRAFT_117552: SRF-TF-domain-containing protein [K12412]
  AURDEDRAFT_70543: SRF-TF-domain-containing protein [K12412]
  AURDEDRAFT_59909: CMGC/CDK/CDC2 protein kinase [K04563; EC 2.7.11.22]
  AURDEDRAFT_85223: Pkinase-domain-containing protein [K04563; EC 2.7.11.22]
  AURDEDRAFT_111338: CNH-domain-containing protein [K19842]
  AURDEDRAFT_182754: hypothetical protein [K19842]
  AURDEDRAFT_61434: Dbl-like domain-containing protein [K19842]
  AURDEDRAFT_69180: CNH-domain-containing protein [K19842]
  AURDEDRAFT_97227: hypothetical protein [K00888; EC 2.7.1.67]
  AURDEDRAFT_70510: SAICAR synthase-like protein [K00889; EC 2.7.1.68]
  AURDEDRAFT_114284: hypothetical protein [K04513]
  AURDEDRAFT_114658: P-loop containing nucleoside triphosphate hydrolase protein [K04513]
  AURDEDRAFT_59799: hypothetical protein [K04513]
  AURDEDRAFT_123741: hypothetical protein [K19844]
  AURDEDRAFT_101047: Rho GTPase activation protein [K19845]
  AURDEDRAFT_115756: hypothetical protein [K02677; EC 2.7.11.13]
  AURDEDRAFT_181122: kinase-like protein [K06276; EC 2.7.11.1]
  AURDEDRAFT_54951: kinase-like protein [K08294; EC 2.7.12.2]
  AURDEDRAFT_113543: kinase-like protein [K04464; EC 2.7.11.24]
  AURDEDRAFT_102560: 1,3-beta-glucan synthase [K00706; EC 2.4.1.34]
  AURDEDRAFT_113411: 1,3-beta-glucan synthase [K00706; EC 2.4.1.34]
  AURDEDRAFT_185398: Paf1-domain-containing protein [K15174]
  AURDEDRAFT_113767: hypothetical protein [K02555; EC 3.1.3.48]
  AURDEDRAFT_110240: A/B/D/E cyclin [K23469]
  AURDEDRAFT_59334: hypothetical protein [K23469]
  AURDEDRAFT_132945: hypothetical protein [K11246]
  AURDEDRAFT_179971: hypothetical protein [K19850]
  AURDEDRAFT_112927: histidine-phosphotransfer domain, HPT domain-containing protein [K11232]
  AURDEDRAFT_117139: histidine-phosphotransfer domain, HPT domain-containing protein [K11232]
  AURDEDRAFT_133715: hypothetical protein [K11233]
  AURDEDRAFT_132470: hypothetical protein [K11230; EC 2.7.11.25]
  AURDEDRAFT_114916: kinase-like protein [K11227; EC 2.7.12.2]
  AURDEDRAFT_110027: mitogen-activated protein kinase [K04441; EC 2.7.11.24]
  AURDEDRAFT_86821: mitogen activated protein kinase [K04441; EC 2.7.11.24]
  AURDEDRAFT_83385: protein serine/threonine phosphatase 2C [K19704; EC 3.1.3.16]
  AURDEDRAFT_103041: catalase [K03781; EC 1.11.1.6]
  AURDEDRAFT_116746: catalase [K03781; EC 1.11.1.6]
  AURDEDRAFT_117007: catalase-domain-containing protein [K03781; EC 1.11.1.6]
  AURDEDRAFT_125249: heme-dependent catalase [K03781; EC 1.11.1.6]
  AURDEDRAFT_185061: catalase related protein [K03781; EC 1.11.1.6]
  AURDEDRAFT_110611: hypothetical protein [K09051]
  AURDEDRAFT_109501: TPR-like protein [K06665]
  AURDEDRAFT_186260: WD40 repeat-like protein [K06666]
  AURDEDRAFT_84835: PRMT5-domain-containing protein [K02516; EC 2.1.1.320]
  AURDEDRAFT_114921: kinase-like protein [K03114; EC 2.7.11.1]
  AURDEDRAFT_108495: 14-3-3 protein [K06630]
  AURDEDRAFT_175221: 14-3-3 protein [K06630]
  AURDEDRAFT_188636: chaperone protein [K06630]
  AURDEDRAFT_73695: 14-3-3 1 protein [K06630]
